DNA replication in Lottia gigantea

Class: Genetic information processing. Proteins placed by automatic annotation (unreviewed entries).

Member: ribonucleoside-diphosphate reductase (EC 1.17.4.1). Genes: LOTGIDRAFT_206843 (V4BLJ2)
  a 2'-deoxyribonucleoside 5'-diphosphate + [thioredoxin]-disulfide + H2O = a ribonucleoside 5'-diphosphate + [thioredoxin]-dithiol [RHEA:23252]
